# cytosolic iron-sulfur cluster protein assembly pathway

Organism: Mus musculus
Source: Rat Genome Database Pathway Ontology annotations
Evidence codes: ISO sequence orthology

The cytosolic iron-sulfur cluster protein assembly pathway is dependent upon the core mitochondrial assembly and export pathways. The pathway is structurally distinct from the mitochondrial system.

Genes annotated directly (9):
- Ciao3 (cytosolic iron-sulfur assembly component 3): ISO PMID:25245479; ISO PMID:25583461
- Ciao2a (cytosolic iron-sulfur assembly component 2A): ISO PMID:25245479; ISO PMID:25583461
- Ciao1 (cytosolic iron-sulfur protein assembly 1): ISO PMID:25245479; ISO PMID:25583461
- Ndor1 (NADPH dependent diflavin oxidoreductase 1): ISO PMID:25245479; ISO PMID:25583461
- Mms19 (MMS19 cytosolic iron-sulfur assembly component): ISO PMID:25245479; ISO PMID:25583461
- Nubp2 (nucleotide binding protein 2): ISO PMID:25245479; ISO PMID:25583461
- Nubp1 (nucleotide binding protein 1): ISO PMID:25245479; ISO PMID:25583461
- Ciapin1 (cytokine induced apoptosis inhibitor 1): ISO PMID:25245479; ISO PMID:25583461
- Ciao2b (cytosolic iron-sulfur assembly component 2B): ISO PMID:25245479; ISO PMID:25583461

Identifier: PW:0002636
Parent terms: is a iron-sulfur cluster protein biogenesis pathway
